MapMan bin: Protein biosynthesis > translation elongation > eEF2 mRNA-translocation factor activity > regulatory eEF2 diphthamide-modification > diphthamide biosynthesis protein (DPH1)
Species: Miscanthus sinensis
Database: MapMan bin assignment (PLAZA 5.0)
Identifier: 17.5.2.2.1
Parent bin: Protein biosynthesis > translation elongation > eEF2 mRNA-translocation factor activity > regulatory eEF2 diphthamide-modification

Genes assigned to this bin (2):
- Misin08G327900
- Misin07G538200
